IMP biosynthesis via de novo pathway in Pseudaminobacter salicylatoxidans

Class: Purine metabolism. Proteins placed by automatic annotation (unreviewed entries).

Sub-pathway: IMP from 5-formamido-1-(5-phospho-D-ribosyl)imidazole-4-carboxamide
Step 1 of 1: IMP cyclohydrolase (EC 3.5.4.10); phosphoribosylaminoimidazolecarboxamide formyltransferase (EC 2.1.2.3). Genes: purH (C7441_11327, A0A316BZ21)
  IMP + H2O = 5-formamido-1-(5-phospho-D-ribosyl)imidazole-4-carboxamide [RHEA:18445]
  (6R)-10-formyltetrahydrofolate + 5-amino-1-(5-phospho-beta-D-ribosyl)imidazole-4-carboxamide = 5-formamido-1-(5-phospho-D-ribosyl)imidazole-4-carboxamide + (6S)-5,6,7,8-tetrahydrofolate [RHEA:22192]

Sub-pathway: N(1)-(5-phospho-D-ribosyl)glycinamide from 5-phospho-alpha-D-ribose 1-diphosphate
Step 1 of 2: amidophosphoribosyltransferase (EC 2.4.2.14). Genes: purF (C7441_10387, A0A316C629)
  5-phospho-beta-D-ribosylamine + L-glutamate + diphosphate = 5-phospho-alpha-D-ribose 1-diphosphate + L-glutamine + H2O [RHEA:14905]
Step 2 of 2: phosphoribosylamine--glycine ligase (EC 6.3.4.13). Genes: purD (C7441_103309, A0A316C6T9)
  5-phospho-beta-D-ribosylamine + glycine + ATP = N(1)-(5-phospho-beta-D-ribosyl)glycinamide + ADP + phosphate + H(+) [RHEA:17453]

Sub-pathway: N(2)-formyl-N(1)-(5-phospho-D-ribosyl)glycinamide from N(1)-(5-phospho-D-ribosyl)glycinamide (10-formyl THF route)
Step 1 of 1: phosphoribosylglycinamide formyltransferase 1 (EC 2.1.2.2). Genes: purN (C7441_10339, A0A316CSM6)
  N(1)-(5-phospho-beta-D-ribosyl)glycinamide + (6R)-10-formyltetrahydrofolate = N(2)-formyl-N(1)-(5-phospho-beta-D-ribosyl)glycinamide + (6S)-5,6,7,8-tetrahydrofolate + H(+) [RHEA:15053]

Sub-pathway: 5-amino-1-(5-phospho-D-ribosyl)imidazole from N(2)-formyl-N(1)-(5-phospho-D-ribosyl)glycinamide
Step 1 of 2: phosphoribosylformylglycinamidine synthase (EC 6.3.5.3). Genes: purL (C7441_102353, A0A316C807), purS (C7441_102349, A0A316C834)
  N(2)-formyl-N(1)-(5-phospho-beta-D-ribosyl)glycinamide + L-glutamine + ATP + H2O = 2-formamido-N(1)-(5-O-phospho-beta-D-ribosyl)acetamidine + L-glutamate + ADP + phosphate + H(+) [RHEA:17129]
Step 1 of 2: phosphoribosylformylglycinamidine synthase (EC 6.3.5.3); glutaminase (EC 3.5.1.2). Genes: purQ (C7441_102351, A0A316C9R6)
  N(2)-formyl-N(1)-(5-phospho-beta-D-ribosyl)glycinamide + L-glutamine + ATP + H2O = 2-formamido-N(1)-(5-O-phospho-beta-D-ribosyl)acetamidine + L-glutamate + ADP + phosphate + H(+) [RHEA:17129]
  L-glutamine + H2O = L-glutamate + NH4(+) [RHEA:15889]
Step 2 of 2: phosphoribosylformylglycinamidine cyclo-ligase (EC 6.3.3.1). Genes: purM (C7441_10338, A0A316C7I4)
  2-formamido-N(1)-(5-O-phospho-beta-D-ribosyl)acetamidine + ATP = 5-amino-1-(5-phospho-beta-D-ribosyl)imidazole + ADP + phosphate + H(+) [RHEA:23032]

Sub-pathway: 5-amino-1-(5-phospho-D-ribosyl)imidazole-4-carboxylate from 5-amino-1-(5-phospho-D-ribosyl)imidazole (N5-CAIR route)
Step 1 of 2: 5-(carboxyamino)imidazole ribonucleotide synthase (EC 6.3.4.18). Genes: purK (C7441_104217, A0A316C5K5)
  5-amino-1-(5-phospho-beta-D-ribosyl)imidazole + hydrogencarbonate + ATP = 5-carboxyamino-1-(5-phospho-D-ribosyl)imidazole + ADP + phosphate + 2 H(+) [RHEA:19317]
Step 2 of 2: 5-(carboxyamino)imidazole ribonucleotide mutase (EC 5.4.99.18). Genes: purE (C7441_104216, A0A316C5Y0)
  5-carboxyamino-1-(5-phospho-D-ribosyl)imidazole + H(+) = 5-amino-1-(5-phospho-D-ribosyl)imidazole-4-carboxylate [RHEA:13193]

Sub-pathway: 5-amino-1-(5-phospho-D-ribosyl)imidazole-4-carboxamide from 5-amino-1-(5-phospho-D-ribosyl)imidazole-4-carboxylate
Step 1 of 2: phosphoribosylaminoimidazolesuccinocarboxamide synthase (EC 6.3.2.6). Genes: purC (C7441_102348, A0A316C8A4)
  5-amino-1-(5-phospho-D-ribosyl)imidazole-4-carboxylate + L-aspartate + ATP = (2S)-2-[5-amino-1-(5-phospho-beta-D-ribosyl)imidazole-4-carboxamido]succinate + ADP + phosphate + 2 H(+) [RHEA:22628]
Step 2 of 2: adenylosuccinate lyase (EC 4.3.2.2). Genes: C7441_102343 (A0A316C7Z9)
  (2S)-2-[5-amino-1-(5-phospho-beta-D-ribosyl)imidazole-4-carboxamido]succinate = 5-amino-1-(5-phospho-beta-D-ribosyl)imidazole-4-carboxamide + fumarate [RHEA:23920]
  N(6)-(1,2-dicarboxyethyl)-AMP = fumarate + AMP [RHEA:16853]
